One subsystem of 16bestgem Dictyota dichotoma MALE, a genome-scale metabolic model of Dictyota dichotoma: 3 reactions and 3 genes.

- all-trans-hexaprenyl diphosphate + 4-Hydroxybenzoate → 4-hydroxy-3-hexaprenylbenzoate + diphosphate in the cytosol. rxn03894, encoded by D_dichotoma_M_contig282_9742_1.
- S-adenosyl-L-methionine + 3-demethylubiquinol-6 → H+ + ubiquinol-6 + S-adenosyl-L-homocysteine in the cytosol. 3-demethylubiquinol-6 3-O-methyltransferase, encoded by D_dichotoma_M_contig330_11359_1.
- 2-all trans-hexaprenyl-6-methoxyhydroquinone + S-adenosyl-L-methionine → S-adenosyl-L-homocysteine + H+ + 2-all-trans-hexaprenyl-6-methoxy-3-methyl-1,4-benzoquinol in the cytosol. RXN3O-54, encoded by D_dichotoma_M_contig2214_7406_1.

Subsystem: ubiquinol-6 biosynthesis from 4-hydroxybenzoate (eukaryotic)